Organism: Ficus carica

Inferred computationally, by protein orthology, from the curated rice pathway; names of forms and residue numbers follow that pathway's proteins.

Steps in order:

1. Mannokinase
Man + ATP => Man6P + ADP
Location: cytosol
Enzyme or catalyst: FCD_00019158, mannokinase activity (EC 2.7.1.7)
Where:
  Man = D-mannopyranose
  Man6P = D-mannopyranose 6-phosphate(2-)
Leads to: step 2
Leads on, in another pathway, to: Conversion of M6P to M1P; Conversion of F6P to M6P

2. mannose-6-phosphate->fructose-6-phosphate
Man6P => Fru(6)P
Location: cytosol
Where:
  Fru(6)P = beta-D-fructofuranose 6-phosphate(2-)
Follows, from another pathway: Conversion of G6P to F6P

Genes (1): FCD_00019158

Pathway: Mannose degradation
Plant Reactome R-FCR-1119595; GO: mannose catabolic process (GO:0019309)

Part of: Carbohydrate metabolism